Organism: Mus musculus (translated from human by orthology)
Evidence: text mining, prediction, high-throughput screens or automatic expansion of pathway diagrams; not curated as such by hand

Text-mined or predicted regulation:
- Insr (Insulin receptor) acts on [this gene product] [NetworKIN; PMID 17570479]
- Prkacb (cAMP-dependent protein kinase catalytic subunit beta) acts on [this gene product] [NetworKIN; PMID 17570479]
- Rps6ka3 (Ribosomal protein S6 kinase alpha-3) acts on [this gene product] [NetworKIN; PMID 17570479]
- Sgk1 (Serine/threonine-protein kinase Sgk1) acts on [this gene product] [NetworKIN; PMID 17570479]
- E2f4 (Transcription factor E2F4) regulates transcription of [this gene product] [HTRIdb, PAZAR, DoRothEA confidence D; PMID 17531812, 21247883]
- Transcription factors without a cited paper, each regulates transcription of [this gene product]: Ctcf [ARACNe-GTEx, PAZAR, DoRothEA confidence D]; Ep300 [ENCODE-distal]; Ets1 [PAZAR, DoRothEA confidence D]
- Phosphorylation at Thr161 by Bub1 [PhosphoNetworks]
- Phosphorylation at Ser178 by Prkacb [KEA; PMID 17570479]
- Phosphorylation at Thr179 by Prkaca [PhosphoNetworks]; Csnk1e [PhosphoNetworks]; Raf1 [PhosphoNetworks]; Riok1 [PhosphoNetworks]; Rps6kb1 [PhosphoNetworks]
- Phosphorylation at Ser199 by Rps6ka3 [KEA; PMID 17570479]; Sgk1 [KEA; PMID 17570479]; Raf1 [PhosphoNetworks]; Rps6kb1 [PhosphoNetworks]; Dyrk2 [PhosphoNetworks]
- Phosphorylation at Ser204 by Bub1 [PhosphoNetworks]
- Phosphorylation at Ser243 by Csnk1e [PhosphoNetworks]
- Phosphorylation at Tyr264 by Wee1 [PhosphoNetworks]
- Phosphorylation at Tyr335 by Insr [KEA; PMID 17570479]; Frk [PhosphoNetworks]; Tnni3k [PhosphoNetworks]

Target: Ppp1r8
Identifier: Q8R3G1
Protein name: Nuclear inhibitor of protein phosphatase 1